Organism: Penicillium decumbens. Proteins placed by automatic annotation (unreviewed entries).

Sub-pathway: L-ornithine and urea from L-arginine
Step 1 of 1: arginase (EC 3.5.3.1). Genes: PENDEC_c005G01050 (A0A1V6PG42)
  L-arginine + H2O = urea + L-ornithine [RHEA:20569]

Pathway: urea cycle (nitrogen metabolism) in Penicillium decumbens.
